Organism: Alicyclobacillus hesperidum. Proteins placed by automatic annotation (unreviewed entries).

Sub-pathway: glutaryl-CoA from L-lysine
Step 6 of 6: dihydrolipoyllysine-residue succinyltransferase (EC 2.3.1.61). Genes: SAMN04489725_10183 (A0A1H2Q638)
  N(6)-[(R)-dihydrolipoyl]-L-lysyl-[protein] + succinyl-CoA = N(6)-[(R)-S(8)-succinyldihydrolipoyl]-L-lysyl-[protein] + CoA [RHEA:15213]

Pathway: L-lysine degradation via saccharopine pathway (amino-acid degradation) in Alicyclobacillus hesperidum.
